293424.8 (emmamglass/bacterialvaginosis_interactions), a genome-scale metabolic model of uncultured Gardnerella sp.: subsystems with one or two reactions
The model file names no subsystems; reactions are grouped by the subsystem or pathway that their identifiers have in BiGG, VMH, KEGG or MetaCyc, so a group may be only a fragment of its pathway.
Gene identifiers with a prefix, such as bbay:A4V04_07180, appear to be sequence matches in KEGG and can belong to other species.

- Molybdopterin + ATP <-> 5'-O-{[({[(5aR,8R,9aR)-2-amino-4-oxo-6-sulfanyl-7-sulfido-3,5,5a,8,9a,10-hexahydro-4H-pyrano[3,2-g]pteridin-8-yl]methoxy}phosphinato)oxy]phosphinato}adenosine + PPi in the cytosol. ATP:molybdopterin adenylyltransferase (EC 2.7.7.75), encoded by bbay:A4V04_07180.
- Molybdate + 5'-O-{[({[(5aR,8R,9aR)-2-amino-4-oxo-6-sulfanyl-7-sulfido-3,5,5a,8,9a,10-hexahydro-4H-pyrano[3,2-g]pteridin-8-yl]methoxy}phosphinato)oxy]phosphinato}adenosine + H+ <-> Mo-molybdopterin + H2O + AMP in the cytosol. Adenylyl-Molybdopterin:Molybdate Molybdate Transferase (Amp-Forming) (EC 2.10.1.1), encoded by iva:Isova_2221 or aai:AARI_04680 or lxl:KDY119_02433.
Subsystem: molybdenum cofactor biosynthesis

- 3-Ketolactose + H2O <-> beta-D-Glucose + 3-Keto-beta-D-galactose in the cytosol. 3-Ketolactose Hydrolase (EC 3.2.1.23), encoded by bbp:BBPR_0482 or bbi:BBIF_0507 or lrs:PX52LOC_03356 or alus:STSP2_02529 or stv:V470_03170.
Subsystem: lactose degradation II

- L-Alanine <-> D-Alanine in the cytosol. ALAR (EC 5.1.1.1), encoded by coa:DR71_1499 or rrs:RoseRS_2559 or gvg:HMPREF0421_20911.
- ATP + 2 D-Alanine -> ADP + Phosphate + H+ + Ala-Ala in the cytosol. ALAALAr (EC 6.3.2.4), encoded by gva:HMPREF0424_1233.
Subsystem: D-Alanine metabolism

- Alkanesulfonate + O2 + FMNH2 <-> FMN + Sulfite + RCHO + H2O in the cytosol. alkanesulfonate, reduced-FMN:oxygen oxidoreductase (EC 1.14.14.5), encoded by pam:PANA_1376.
Subsystem: Sulfur metabolism

- UTP + Glucose-1-phosphate <-> PPi + UDP-glucose in the cytosol. GALU (EC 2.7.7.9), encoded by gvh:HMPREF9231_0746.
Subsystem: Pentose and glucuronate interconversions

- Nitrobenzol + NADPH + H+ <-> Nitrosobenzene + H2O + NADP in the cytosol. nitrosobenzene:NADP+ oxidoreductase (EC 1.7.1.-), encoded by ag:AAK26512.
- NADPH + H+ + Nitrosobenzene <-> N-Hydroxyarylamine + NADP in the cytosol. hydroxylaminobenzene:NADP+ oxidoreductase (EC 1.7.1.-), encoded by ag:AAK26512.
Subsystem: Aminobenzoate degradation

- L-Tyrosine + 2-Oxoglutarate <-> p-hydroxyphenylpyruvate + L-Glutamate in the cytosol. Tyrosine Transaminase (EC 2.6.1.1, 2.6.1.5, 2.6.1.57), encoded by gva:HMPREF0424_1220.
- 1-4-Dihydroxy-2-naphthoate + Phytyl diphosphate -> Demethylphylloquinone + CO2 + PPi + 2 H+ in the cytosol. rxn04673 (EC 2.5.1.-), encoded by gva:HMPREF0424_0615.
Subsystem: Ubiquinone and other terpenoid-quinone biosynthesis

- 4-Oxobutanoate + NADH + H+ <-> 4-Hydroxybutanoate + NAD in the cytosol. 4-Hydroxybutanoate:NAD+ oxidoreductase (EC 1.1.1.61, 1.2.1.16), encoded by gva:HMPREF0424_0561.
- Butanal + NAD + CoA <-> NADH + H+ + Butyryl-CoA in the cytosol. butanal dehydrogenase (EC 1.2.1.10, 1.2.1.57, 1.2.1.87), encoded by gvh:HMPREF9231_0240.
Subsystem: Butanoate metabolism

- NADPH + FMN + H+ <-> NADP + FMNH2 in the cytosol. FMN reductase (EC 1.5.1.-, 1.5.1.29, 1.5.1.38), encoded by gvg:HMPREF0421_20229.
Subsystem: Butirosin and neomycin biosynthesis

- L-Glutamine + Chorismate <-> 2-amino-2-deoxyisochorismic acid + L-Glutamate in the cytosol. (2S)-2-Amino-4-Deoxychorismate:L-Glutamate Aminotransferase (EC 2.6.1.86), encoded by mste:MSTE_00260.
Subsystem: phenazine-1-carboxylate biosynthesis

- Estrone 3-sulfate + H2O -> Estrone + Sulfate + H+ in the cytosol. Estrone 3-sulfate sulfohydrolase (EC 3.1.6.1, 3.1.6.2), encoded by vir:X953_15095.
Subsystem: Steroid hormone biosynthesis

- Carbamate + ATP <-> ADP + Carbamoylphosphate in the cytosol. ATP:carbamate phosphotransferase (EC 2.7.2.2), encoded by gvh:HMPREF9231_0806 or gvg:HMPREF0421_20757 or haxi:HAALTHF_04080n.
- N2 + 16 H2O + 16 ATP + 8 Reducedferredoxin <-> H2 + 16 ADP + 16 Phosphate + 2 NH3 + 6 H+ + 8 Oxidizedferredoxin in the cytosol. reduced ferredoxin:dinitrogen oxidoreductase (ATP-hydrolysing) (EC 1.18.6.1), encoded by ehl:EHLA_0587.
Subsystem: Nitrogen metabolism

- Glu-tRNA(Gln) + H2O + ATP + L-Glutamine <-> Gln-tRNA(Gln) + ADP + Phosphate + L-Glutamate + H+ in the cytosol. Glu-Trna(Gln):L-Glutamine Amido-Ligase(Adp-Forming) (EC 6.3.5.7), encoded by gvg:HMPREF0421_20064 or nac:AQV86_03005 or gvg:HMPREF0421_20065 or gvg:HMPREF0421_20063.
- Asn-tRNA(Asn) + ADP + Phosphate + L-Glutamate + 2 H+ <-> Asp-tRNA(Asn) + H2O + ATP + L-Glutamine in the cytosol. Asp-tRNA(Asn):L-glutamine amido-ligase (ADP-forming) (EC 6.3.5.6), encoded by gvg:HMPREF0421_20064 or nac:AQV86_03005 or gvg:HMPREF0421_20065 or gvg:HMPREF0421_20063.
Subsystem: Aminoacyl-tRNA biosynthesis

- L-Ascorbate + Protein N-pros-phosphohistidine <-> L-Ascorbate 6-phosphate + Protein histidine in the cytosol. rxn07486 (EC 2.7.1.69), encoded by gva:HMPREF0424_0633.
Subsystem: Ascorbate and aldarate metabolism

- Acetoacetyl-CoA + H2O + Acetyl-CoA -> CoA + H+ + HMG-CoA in the cytosol. Hydroxymethylglutaryl Coa Synthase, Mitochondrial (EC 2.3.3.10, 4.1.3.5), encoded by gva:HMPREF0424_0359.
Subsystem: Synthesis and degradation of ketone bodies

- R-S-Cysteinylglycine + H2O <-> R-S-Alanine + Glycine in the cytosol. Cytosol Aminopeptidase (EC 3.4.11.1, 3.4.11.2, 3.4.11.23), encoded by gva:HMPREF0424_1149.
- Cys-Gly + H2O <-> Glycine + L-Cysteine in the cytosol. L-cysteinylglycine dipeptidase (EC 3.4.11.1, 3.4.11.2, 3.4.11.23), encoded by gva:HMPREF0424_1149.
Subsystem: Glutathione metabolism

- H2O + (R)-Prunasin <-> Mandelonitrile + ALPHA-D-GLUCOSE in the cytosol. (R)-Prunasin beta-D-glucohydrolase (EC 3.2.1.118), encoded by now:GBF35_11770.
- (R)-Prunasin + ALPHA-D-GLUCOSE <-> (R)-Amygdalin + H2O in the cytosol. amygdalin beta-glucosidase (EC 3.2.1.117), encoded by now:GBF35_11770.
Subsystem: Cyanoamino acid metabolism

- beta-D-Glucosyl-2-coumarinate + H2O <-> 2-Coumarinate + beta-D-Glucose in the cytosol. Beta-D-Glucosyl-2-Coumarinate Glucohydrolase (EC 3.2.1.21), encoded by now:GBF35_11770.
Subsystem: Phenylpropanoid biosynthesis

- BIOT + ATP -> Biotinyl-5-AMP + PPi in the cytosol. Biotin:CoA ligase (AMP-forming) (EC 6.2.1.11, 6.3.4.10, 6.3.4.11), encoded by wci:WS105_0555 or gva:HMPREF0424_1201.
- Apo-[carboxylase] + Biotinyl-5-AMP <-> Holo-[carboxylase] + AMP + 2 H+ in the cytosol. Biotinyl-5'-AMP:apo-[carboxylase] ligase (AMP-forming) (EC 6.3.4.10, 6.3.4.11, 6.3.4.15), encoded by wci:WS105_0555 or gva:HMPREF0424_1201.
Subsystem: Biotin metabolism

- UDP-N-acetylglucosamine + Undecaprenylphosphate <-> Undecaprenyl diphospho N-acetyl-glucosamine + UMP in the cytosol. Udp-N-Acetyl-D-Glucosamine:Undecaprenyl-Phosphate N-Acetyl-D-Glucosamine Phosphotransferase (EC 2.7.8.33), encoded by gva:HMPREF0424_1083.
Subsystem: enterobacterial common antigen biosynthesis

- O-Acetyl-L-serine + Selenide <-> Selenocysteine + Acetate in the cytosol. O3-Acetyl-L-serine acetate-lyase (adding hydrogen sulfide) (EC 2.5.1.47), encoded by pfla:Pflav_073950.
Subsystem: superpathway of seleno-compound metabolism

- NH3 + Toxopyrimidine -> (4-amino-2-methylpyrimidin-5-yl)methanaminium + H2O + H+ in the cytosol. 4-amino-5-aminomethyl-2-methylpyrimidine aminohydrolase (EC 3.5.99.2), encoded by gvh:HMPREF9231_0569.
Subsystem: base-degraded thiamine salvage

- Inositol 1-phosphate + H2O -> L-Inositol + Phosphate in the cytosol. 1D-myo-Inositol 1-phosphate phosphohydrolase (EC 3.1.3.25), encoded by gva:HMPREF0424_0896.
- Inositol 4-phosphate + H2O -> Phosphate + L-Inositol in the cytosol. 1D-myo-Inositol 4-phosphate phosphohydrolase (EC 3.1.3.25), encoded by gva:HMPREF0424_0896.
Subsystem: Inositol phosphate metabolism

- Butyryl-CoA + Acetyl-CoA <-> 3-Oxohexanoyl-CoA + CoA in the cytosol. Acetyl-Coa C-Acyltransferase, Putative / 3-Ketoacyl-Coa Thiolase, Putative (EC 2.3.1.16, 2.3.1.9), encoded by gva:HMPREF0424_0362.
Subsystem: Fatty acid elongation

- H+ + H2CO3 <-> H2O + CO2 in the cytosol. Carbonic acid hydro-lyase (EC 4.2.1.1), encoded by gvh:HMPREF9231_0030.
Subsystem: cyanate degradation

- Aminofructose 6-phosphate + ribose-5-phosphate <-> Iminoerythrose 4-phosphate + Sedoheptulose7-phosphate in the cytosol. 1-deoxy-1-imino-D-erythrose 4-phosphate synthase (EC 2.2.1.1), encoded by apv:Apar_0129.
Subsystem: Biosynthesis of ansamycins

- Ribose <-> beta-D-Ribofuranose in the cytosol. D-Ribose Pyranase (EC 5.-.-.-, 5.4.99.-, 5.4.99.62), encoded by gvg:HMPREF0421_20201.
Subsystem: ribose phosphorylation

- Ethyne + H2O + ATP + H+ + Reducedferredoxin <-> Ethylene + ADP + Phosphate + Oxidizedferredoxin in the cytosol. Reduced Ferredoxin:Acetylene Oxidoreductase (Atp-Hydrolysing) (EC 1.18.6.1), encoded by ehl:EHLA_0587.
- cis-3-Chloro-2-propene-1-ol + NAD <-> cis-3-Chloroallyl aldehyde + NADH + H+ in the cytosol. cis-3-Chloro-2-propene-1-ol:NAD+ oxidoreductase (EC 1.1.1.1), encoded by gvh:HMPREF9231_0240.
Subsystem: Chloroalkane and chloroalkene degradation

- (2-Naphthyl)methanol + NAD <-> 2-Naphthaldehyde + NADH + H+ in the cytosol. Alcohol:Nad+ Oxidoreductase (EC 1.1.1.1), encoded by gvh:HMPREF9231_0240.
- 1-Naphthalenemethanol + NAD <-> 1-Naphthaldehyde + NADH + H+ in the cytosol. 1-Hydroxymethylnaphthalene:Nad+ Oxidoreductase (EC 1.1.1.1), encoded by gvh:HMPREF9231_0240.
Subsystem: Naphthalene degradation

- UDP-N-acetyl-D-mannosamine + Undecaprenyl diphospho N-acetyl-glucosamine <-> N-Acetyl-beta-D-mannosaminyl-1,4-N-acetyl-D- glucosaminyldiphosphoundecaprenol + UDP in the cytosol. Udp-N-Acetyl-D-Mannosamine:N-Acetyl-Beta-D-Glucosaminyldiphosphoundecaprenol Beta-1,4-N-Acetylmannosaminyltransferase (EC 2.4.1.187), no gene assigned.
Subsystem: poly(ribitol phosphate) wall teichoic acid biosynthesis I (B. subtilis)

- 2 NO <-> O2 + N2 in the cytosol. R09996, no gene assigned.
Subsystem: nitrite-dependent anaerobic methane oxidation

- NADH-P-OR-NOP + O2 + 3 H+ + Anthranilate <-> Catechol + NAD(P)+ + CO2 + NH3 in the cytosol. Anthranilate Hydroxylase (EC 1.14.12.1), no gene assigned.
Subsystem: indole-3-acetate degradation

- ATP + NADH <-> NADPH + ADP + H+ in the cytosol. ATP:NADH 2'-phosphotransferase (EC 2.7.1.86), no gene assigned.
Subsystem: NAD/NADH phosphorylation and dephosphorylation

- L-Lysine + L-Arginine + L-2,4-Diaminobutyrate + 2 N5-formyl-N5-hydroxy-L-ornithine + 11 ATP + L-Glutamate + 2 L-Serine + L-Tyrosine + 2 L-Threonine <-> ferribactin + H2O + 11 PPi + 11 AMP + 22 H+ in the cytosol. rxn42091_c, no gene assigned.
- 2 N5-formyl-N5-hydroxy-L-ornithine + L-Glutamate + L-Lysine + L-Arginine + 2 L-Serine + L-Tyrosine + 2 L-Threonine + L-2,4-Diaminobutyrate <-> ferribactin + 12 H2O in the cytosol. RXN-11126, no gene assigned.
Subsystem: pyoverdine I biosynthesis

- Hypotaurine + Pyruvate <-> 2-sulfinoacetaldehyde + L-Alanine in the cytosol. rxn42436_c (EC 2.6.1.77), no gene assigned.
- 2-sulfinoacetaldehyde + H2O <-> Acetaldehyde + Sulfite in the cytosol. rxn44232_c, no gene assigned.
Subsystem: hypotaurine degradation

- Canavanine + H2O <-> Urea + Canaline + H+ in the cytosol. RXN-34 (EC 3.5.3.1), no gene assigned.
- NADPH + 2 H+ + Canaline -> NADP + NH3 + L-Homoserine in the cytosol. RXN-35 (EC 1.6.6.-), no gene assigned.
Subsystem: canavanine degradation

- Nitrite [extracellular] + Nitrate [extracellular] <-> Nitrite [cytosol] + Nitrate [cytosol]. Trans-Rxn0-239.Cp, no gene assigned.
Subsystem: nitrate reduction I (denitrification)

- Glycerol-3-phosphate + strcoa <-> CoA + 1-octadecanoyl-sn-glycerol 3-phosphate in the cytosol. Acyl-Coa:Sn-Glycerol-3-Phosphate 1-O-Acyltransferase (EC 2.3.1.15), no gene assigned.
Subsystem: superpathway of phospholipid biosynthesis I (bacteria)

- L-Glutamine + ribose-5-phosphate + Glyceraldehyde3-phosphate -> Pyridoxal phosphate + 3 H2O + Phosphate + L-Glutamate + H+ in the cytosol. Pyridoxal 5'-Phosphate Synthase (Glutamine Hydrolyzing) (EC 4.3.3.6), no gene assigned.
Subsystem: pyridoxal 5'-phosphate biosynthesis II

- ATP + fructoselysine <-> Fructoselysine 6-phosphate + ADP + H+ in the cytosol. rxn11510 (EC 2.7.1.-, 2.7.1.218), no gene assigned.
Subsystem: fructoselysine and psicoselysine degradation

- 4 H+ + Nitrite + 3 NADH-P-OR-NOP <-> 2 H2O + NH3 + 3 NAD(P)+ in the cytosol. Nitrite reductase (NAD(P)H) (EC 1.7.1.4), no gene assigned.
Subsystem: nitrate reduction V (assimilatory)

- 2 H2O + Acetyl-CoA -> CoA + Glyoxalate + 5 H+ in the cytosol. RXN-2802, no gene assigned.
Subsystem: formaldehyde assimilation I (serine pathway)

- 4,4'-Diaponeurosporene + 3 FADH2 -> Dehydrosqualene + 3 FAD in the cytosol. 4,4'-Diapophytoene:Fad Oxidoreductase (EC 1.3.8.o), no gene assigned.
- Dehydrosqualene -> 4,4'-Diaponeurosporene + 6 H+ in the cytosol. 4,4'-Diapophytoene:Fad Oxidoreductase (EC 1.3.8.2), no gene assigned.
Subsystem: Carotenoid biosynthesis

- Citrulline + H2O + 2 H+ <-> CO2 + NH3 + Ornithine in the cytosol. L-Citrulline N5-carbamoyldihydrolase (EC 3.5.1.20), no gene assigned.
Subsystem: L-proline biosynthesis II (from arginine)

- 2 Oxidized-ferredoxins + NAD + 2 H2 <-> 2 Reduced-ferredoxins + NADH + 3 H+ in the cytosol. bifurcating [FeFe] hydrogenase (EC 1.12.1.4), no gene assigned.
Subsystem: hydrogen production I

- H2O + ATP + 7 H+ + N2 + 6 Reduced-flavodoxins <-> ADP + Phosphate + 2 NH3 + 6 Oxidized-flavodoxins in the cytosol. Reduced Flavodoxin:Dinitrogen Oxidoreductase (Atp-Hydrolysing) (EC 1.19.6.1), no gene assigned.
Subsystem: nitrogen fixation II (flavodoxin)

- 2 Farnesyldiphosphate + NADH-P-OR-NOP <-> 2 PPi + H+ + Supraene + NAD(P)+ in the cytosol. squalene synthase (EC 2.5.1.21), no gene assigned.
Subsystem: superpathway of ergosterol biosynthesis I

- 3 H+ + H2S + L-Aspartate4-semialdehyde + 2 Reduced-ferredoxins <-> H2O + Homocysteine + 2 Oxidized-ferredoxins in the cytosol. rxn41427_c (EC 2.8.1.m), no gene assigned.
Subsystem: L-methionine biosynthesis IV (archaea)

- 2 Fe2+ [extracellular] <-> 2 Fe2+ [cytosol]. RXN-9458.ce, no gene assigned.
Subsystem: iron reduction and absorption

- D-Glucose [extracellular] + H+ [extracellular] <-> D-Glucose [cytosol] + H+ [cytosol]. D-glucose transport in via proton symport, no gene assigned.
Subsystem: 1,3-propanediol biosynthesis (engineered)

- (2S)-2,3-bis{[(3R,7R,11R)-3,7,11,15-tetramethylhexadecyl]oxy}propyl phosphate + 8 NAD(P)+ <-> 2,3-Bis-O-(geranylgeranyl)glycerol 1-phosphate + 8 H+ + 8 NADH-P-OR-NOP in the cytosol. rxn46348_c (EC 1.3.1.101), no gene assigned.
- 16 Oxidized-ferredoxins + (2S)-2,3-bis{[(3R,7R,11R)-3,7,11,15-tetramethylhexadecyl]oxy}propyl phosphate <-> 16 H+ + 2,3-Bis-O-(geranylgeranyl)glycerol 1-phosphate + 16 Reduced-ferredoxins in the cytosol. rxn45744_c, no gene assigned.
Subsystem: archaetidylserine and archaetidylethanolamine biosynthesis

- H2O + L-Arginine -> NH3 + Citrulline in the cytosol. ARGININE-DEIMINASE-RXN (EC 3.5.3.6), no gene assigned.
Subsystem: L-arginine degradation V (arginine deiminase pathway)